# Alanine, aspartate and glutamate metabolism - Streptomyces microflavus
KEGG pathway sfi00250
Organism: Streptomyces microflavus (Prokaryotes > Bacteria > Actinomycetota > Streptomyces)
The steps and any description are KEGG's general ones. This genome's genes are matched to them by orthology.
Class: Metabolism > Amino acid metabolism

[GABA (gamma-Aminobutyrate) shunt (module M00027, complete in this genome)]
(1) L-Glutamate => 4-Aminobutanoate. L-Glutamate <=> 4-Aminobutanoate + CO2 (R00261, EC 4.1.1.15). Catalysed by glutamate decarboxylase: SFUL_3078.
(2) 4-Aminobutanoate <=> Succinate semialdehyde. 4-Aminobutanoate + 2-Oxoglutarate <=> Succinate semialdehyde + L-Glutamate (R01648, EC 2.6.1.19). Catalysed by 4-aminobutyrate aminotransferase: SFUL_6246; 4-aminobutyrate aminotransferase / (S)-3-amino-2-methylpropionate transaminase / 5-aminovalerate transaminase: SFUL_5607.
(3) Succinate semialdehyde => Succinate. Succinate semialdehyde + NAD+ + H2O <=> Succinate + NADH + H+ (R00713, EC 1.2.1.16). Catalysed by succinate-semialdehyde dehydrogenase / glutarate-semialdehyde dehydrogenase: SFUL_363, SFUL_4585. Alternatively: Succinate semialdehyde + NADP+ + H2O <=> Succinate + NADPH + H+ (R00714, EC 1.2.1.16, 1.2.1.79). Catalysed by succinate-semialdehyde dehydrogenase / glutarate-semialdehyde dehydrogenase: SFUL_363, SFUL_4585.

[Further reactions]
- L-Glutamate <=> Ammonia + 2-Oxoglutarate. L-Glutamate + NAD+ + H2O <=> 2-Oxoglutarate + Ammonia + NADH + H+ (R00243, EC 1.4.1.2, 1.4.1.3). Catalysed by glutamate dehydrogenase (NAD(P)+): SFUL_3354; glutamate dehydrogenase: SFUL_2594.
- L-Glutamate <=> Ammonia + 2-Oxoglutarate. L-Glutamate + NADP+ + H2O <=> 2-Oxoglutarate + Ammonia + NADPH + H+ (R00248, EC 1.4.1.13, 1.4.1.3, 1.4.1.4). Catalysed by glutamate dehydrogenase (NAD(P)+): SFUL_3354; glutamate dehydrogenase (NADP+): SFUL_4742; glutamate synthase (NADPH) large chain: SFUL_1594; glutamate synthase (NADPH) small chain: SFUL_1593.
- L-Glutamine + 2-Oxoglutarate => L-Glutamate. 2 L-Glutamate + NADP+ <=> L-Glutamine + 2-Oxoglutarate + NADPH + H+ (R00114, EC 1.4.1.13). Catalysed by glutamate synthase (NADPH) large chain: SFUL_1594; glutamate synthase (NADPH) small chain: SFUL_1593.
- L-Glutamate => L-Glutamine. ATP + L-Glutamate + Ammonia <=> ADP + Orthophosphate + L-Glutamine (R00253, EC 6.3.1.2). Catalysed by glutamine synthetase: SFUL_659, SFUL_1764, SFUL_1776, SFUL_1822.
- L-Glutamine => Ammonia + L-Glutamate. L-Glutamine + H2O <=> L-Glutamate + Ammonia (R00256, EC 3.5.1.2, 6.3.5.5). Catalysed by glutaminase: SFUL_358, SFUL_2051; carbamoyl-phosphate synthase large subunit: SFUL_5836, SFUL_992; carbamoyl-phosphate synthase small subunit: SFUL_5835, SFUL_993; phosphoribosylformylglycinamidine synthase subunit PurQ / glutaminase: SFUL_3846.
- L-Glutamine => Carbamoyl phosphate. 2 ATP + L-Glutamine + HCO3- + H2O <=> 2 ADP + Orthophosphate + L-Glutamate + Carbamoyl phosphate (R00575, EC 6.3.5.5). Catalysed by carbamoyl-phosphate synthase large subunit: SFUL_5836, SFUL_992; carbamoyl-phosphate synthase small subunit: SFUL_5835, SFUL_993.
- L-Glutamine => D-Glucosamine 6-phosphate. L-Glutamine + D-Fructose 6-phosphate <=> L-Glutamate + D-Glucosamine 6-phosphate (R00768, EC 2.6.1.16). Catalysed by glutamine---fructose-6-phosphate transaminase (isomerizing): SFUL_2384, SFUL_5053, SFUL_4543.
- L-Glutamine => 5-Phosphoribosylamine. 5-Phosphoribosylamine + Diphosphate + L-Glutamate <=> L-Glutamine + 5-Phospho-alpha-D-ribose 1-diphosphate + H2O (R01072, EC 2.4.2.14). Catalysed by amidophosphoribosyltransferase: SFUL_3852.
- (S)-1-Pyrroline-5-carboxylate <=> L-Glutamate. (S)-1-Pyrroline-5-carboxylate + NAD+ + 2 H2O <=> L-Glutamate + NADH + H+ (R00707, EC 1.2.1.88). Catalysed by 1-pyrroline-5-carboxylate dehydrogenase: SFUL_5376.
- (S)-1-Pyrroline-5-carboxylate <=> L-Glutamate. (S)-1-Pyrroline-5-carboxylate + NADP+ + 2 H2O <=> L-Glutamate + NADPH + H+ (R00708, EC 1.2.1.88). Catalysed by 1-pyrroline-5-carboxylate dehydrogenase: SFUL_5376.
- L-Alanine <=> Pyruvate. L-Alanine + 2-Oxoglutarate <=> Pyruvate + L-Glutamate (R00258, EC 2.6.1.2). Catalysed by alanine-synthesizing transaminase: SFUL_1530, SFUL_4782.
- Pyruvate => L-Alanine. L-Alanine + NAD+ + H2O <=> Pyruvate + Ammonia + NADH + H+ (R00396, EC 1.4.1.1). Catalysed by alanine dehydrogenase: SFUL_1326.
- L-Aspartate <=> Oxaloacetate. L-Aspartate + 2-Oxoglutarate <=> Oxaloacetate + L-Glutamate (R00355, EC 2.6.1.1). Catalysed by aspartate aminotransferase: SFUL_448, SFUL_3356, SFUL_4448.
- L-Aspartate => Oxaloacetate. L-Aspartate + H2O + Oxygen <=> Oxaloacetate + Ammonia + Hydrogen peroxide (R00357, EC 1.4.3.16). Catalysed by L-aspartate oxidase: SFUL_3044.
- L-Aspartate => L-Alanine. L-Aspartate <=> L-Alanine + CO2 (R00397, EC 4.1.1.12). Catalysed by aspartate 4-decarboxylase: SFUL_2397.
- L-Aspartate <=> L-Asparagine. ATP + L-Aspartate + L-Glutamine + H2O <=> AMP + Diphosphate + L-Asparagine + L-Glutamate (R00578, EC 6.3.5.4). Catalysed by asparagine synthase (glutamine-hydrolysing): SFUL_4099, SFUL_3328, SFUL_6228.
- L-Aspartate => N6-(1,2-Dicarboxyethyl)-AMP. GTP + IMP + L-Aspartate <=> GDP + Orthophosphate + N6-(1,2-Dicarboxyethyl)-AMP (R01135, EC 6.3.4.4). Catalysed by adenylosuccinate synthase: SFUL_3258.
- N6-(1,2-Dicarboxyethyl)-AMP => Fumarate. N6-(1,2-Dicarboxyethyl)-AMP <=> Fumarate + AMP (R01083, EC 4.3.2.2). Catalysed by adenylosuccinate lyase: SFUL_812.
- L-Aspartate => N-Carbamoyl-L-aspartate. Carbamoyl phosphate + L-Aspartate <=> Orthophosphate + N-Carbamoyl-L-aspartate (R01397, EC 2.1.3.2). Catalysed by aspartate carbamoyltransferase catalytic subunit: SFUL_996.
- L-Aspartate => N-(L-Arginino)succinate. ATP + L-Citrulline + L-Aspartate <=> AMP + Diphosphate + N-(L-Arginino)succinate (R01954, EC 6.3.4.5). Catalysed by argininosuccinate synthase: SFUL_1087.
- N-(L-Arginino)succinate => Fumarate. N-(L-Arginino)succinate <=> Fumarate + L-Arginine (R01086, EC 4.3.2.1). Catalysed by argininosuccinate lyase: SFUL_1086.

[Modules complete in this genome]
- GABA (gamma-Aminobutyrate) shunt (M00027)
